Butanoate metabolism in unclassified Lachnospiraceae (metagenomic species pangenome msp_0550)
Subsystem of Gut microbiome atlas model msp_0550, a genome-scale metabolic model of unclassified Lachnospiraceae (metagenomic species pangenome msp_0550). It holds 10 reactions.
The model file names no subsystems; reactions are grouped by the subsystem or pathway that their identifiers have in BiGG, VMH, KEGG or MetaCyc, so a group may be only a fragment of its pathway.

- NAD + CoA + Butanal → NADH + H+ + Butyryl-CoA in the cytosol. butyraldehyde:NAD+ oxidoreductase (CoA-acetylating) (EC 1.2.1.10, 1.2.1.57), no gene assigned.
- Acetate + Butyryl-CoA → Acetyl-CoA + Butyrate in the cytosol. Butanoyl-CoA:acetate CoA-transferase (EC 2.8.3.8), no gene assigned.
- Acetyl-CoA + 4-Hydroxybutanoate ⇌ Acetate + 4-Hydroxybutyryl-CoA in the cytosol. acetyl-CoA: 4-hydroxybutanoate CoA transferase (EC 2.8.3.-), no gene assigned.
- 4-Hydroxybutyryl-CoA ⇌ H2O + 3-Butenoyl-CoA in the cytosol. 4-hydroxybutyryl-CoA dehydratase (EC 4.2.1.120), no gene assigned.
- 3-Butenoyl-CoA ⇌ Crotonyl-CoA in the cytosol. Vinylacetyl-CoA delta3-delta2-isomerase (EC 5.3.3.3), no gene assigned.
- NADH + H+ + 4-Oxobutanoate → NAD + 4-Hydroxybutanoate in the cytosol. 4-Hydroxybutanoate:NAD+ oxidoreductase (EC 1.1.1.61), no gene assigned.
- NAD + BDOH ⇌ NADH + H+ + ACTN in the cytosol. (R,R)-Butane-2,3-diol:NAD+ oxidoreductase (EC 1.1.1.4), no gene assigned.
- NADH + H+ + ACTN → NAD + (S,S)-2,3-Butanediol in the cytosol. (S,S)-Butane-2,3-diol:NAD+ oxidoreductase (EC 1.1.1.76), no gene assigned.
- NADH + H+ + Butanal → NAD + n-Butanol in the cytosol. rxn02527 (EC 1.1.1.-), no gene assigned.
- NADPH + H+ + Butanal ⇌ NADP + n-Butanol in the cytosol. rxn02528 (EC 1.1.1.-), no gene assigned.